L-lysine biosynthesis via DAP pathway in Prosthecochloris aestuarii DSM 271

Class: Amino-acid biosynthesis. Proteins placed by automatic annotation (unreviewed entries).

Sub-pathway: (S)-tetrahydrodipicolinate from L-aspartate
Step 1 of 4: aspartate kinase (EC 2.7.2.4). Genes: Paes_2177 (B4S677)
  L-aspartate + ATP = 4-phospho-L-aspartate + ADP [RHEA:23776]
Step 1 of 4: aspartate kinase (EC 2.7.2.4); homoserine dehydrogenase (EC 1.1.1.3). Genes: Paes_0264 (B4S3X5)
  L-aspartate + ATP = 4-phospho-L-aspartate + ADP [RHEA:23776]
  L-homoserine + NAD(+) = L-aspartate 4-semialdehyde + NADH + H(+) [RHEA:15757]
  L-homoserine + NADP(+) = L-aspartate 4-semialdehyde + NADPH + H(+) [RHEA:15761]
Step 2 of 4: aspartate-semialdehyde dehydrogenase (EC 1.2.1.11). Genes: asd (Paes_1949, B4S4R5)
  L-aspartate 4-semialdehyde + phosphate + NADP(+) = 4-phospho-L-aspartate + NADPH + H(+) [RHEA:24284]
Step 4 of 4: 4-hydroxy-tetrahydrodipicolinate reductase (EC 1.17.1.8). Genes: dapB (Paes_1886, B4S4K2)
  (S)-2,3,4,5-tetrahydrodipicolinate + NADP(+) + H2O = (2S,4S)-4-hydroxy-2,3,4,5-tetrahydrodipicolinate + NADPH + H(+) [RHEA:35331]
  (S)-2,3,4,5-tetrahydrodipicolinate + NAD(+) + H2O = (2S,4S)-4-hydroxy-2,3,4,5-tetrahydrodipicolinate + NADH + H(+) [RHEA:35323]

Sub-pathway: DL-2,6-diaminopimelate from LL-2,6-diaminopimelate
Step 1 of 1: diaminopimelate epimerase (EC 5.1.1.7). Genes: dapF (Paes_0273, B4S482)
  (2S,6S)-2,6-diaminopimelate = meso-2,6-diaminopimelate [RHEA:15393]

Sub-pathway: L-lysine from DL-2,6-diaminopimelate
Step 1 of 1: diaminopimelate decarboxylase (EC 4.1.1.20). Genes: lysA (Paes_1499, B4S8Y2)
  meso-2,6-diaminopimelate + H(+) = L-lysine + CO2 [RHEA:15101]
